Organism: Lotus japonicus
Source: MapMan bin assignment (PLAZA 5.0)

M14-class (1):
Lj1g0005535

M14-class (1):
Lj5g0014499

M28-class (6):
Lj2g0016602 Lj1g0018014 Lj4g0002448 Lj5g0022157 Lj2g0019532 Lj2g0007985

MapMan bin: Protein homeostasis > proteolysis > metallopeptidase activities > carboxypeptidase activities
Identifier: 19.4.5.7
Parent bin: Protein homeostasis > proteolysis > metallopeptidase activities
Child terms with annotated genes: Protein homeostasis > proteolysis > metallopeptidase activities > carboxypeptidase activities > M14-class carboxypeptidase (1); Protein homeostasis > proteolysis > metallopeptidase activities > carboxypeptidase activities > M14-class carboxypeptidase (SOL) (1); Protein homeostasis > proteolysis > metallopeptidase activities > carboxypeptidase activities > M28-class carboxypeptidase (6)
